Insulin signaling in adipocytes (diabetic condition)
Organism: Rattus norvegicus. WikiPathways WP3635.
This pathway was inferred from Homo sapiens pathway WP3635.gpml (WP3635_r142105) with a 88.0% conversion rate.
Classified as: diabetes mellitus; insulin signaling pathway; fat cell

The paper describes insulin signaling in human adipocytes under normal and diabetic states using mathematical models based on experimental data. This model corresponds to insulin signaling under diabetic condition. Insulin signaling under normal condition is represented in WP3634.
The model has been converted to GPML using the PathSBML plugin from PathVisio, importing the model BIOMD0000000449 from the BioModels Database directly. The layout has been improved manually.


Genes and proteins (7): Tbc1d4, Slc2a4, Insr, Irs1, Akt2, Rps6kb1, Mtor

Metabolites: X, Xp

References:
- Brännmark C et al. (2013) Insulin signaling in type 2 diabetes: experimental and modeling analyses reveal mechanisms of insulin resistance in human adipocytes. J Biol Chem. PMID 23400783